One subsystem of 2739433.3 (emmamglass/ProbioticsAndWomensHealth), a genome-scale metabolic model of Erythrobacter mangrovi: 18 reactions and 13 genes.
The model file names no subsystems; reactions are grouped by the subsystem or pathway that their identifiers have in BiGG, VMH, KEGG or MetaCyc, so a group may be only a fragment of its pathway.
Gene identifiers with a prefix, such as emv:HQR01_07435, appear to be sequence matches in KEGG and can belong to other species.

- L-Isoleucine + H2O + NAD <-> 3MOP + NADH + NH3 + H+ in the cytosol. L-Isoleucine:NAD+ oxidoreductase(deaminating) (EC 1.4.1.9), encoded by emv:HQR01_07435.
- Pyruvate + L-Valine <-> L-Alanine + 3-Methyl-2-oxobutanoate in the cytosol. Valine--Pyruvate Aminotransferase (EC 2.6.1.66), encoded by lhk:LHK_02491 or lrn:CMV25_06685.
- H2O + Acetyl-CoA + 3-Methyl-2-oxobutanoate -> CoA + H+ + 2-Isopropylmalate in the cytosol. 2-Isopropylmalate Synthase (EC 2.3.3.13, 4.1.3.12), encoded by emv:HQR01_08860.
- 2-Isopropylmalate <-> 2-Isopropylmaleate + H2O in the cytosol. Isopropylmalate Isomerase (EC 4.2.1.33), encoded by emv:HQR01_14695 or emv:HQR01_14680.
- 3-Isopropylmalate <-> H2O + 2-Isopropylmaleate in the cytosol. Isopropylmalate Isomerase (EC 4.2.1.33), encoded by emv:HQR01_14695 or emv:HQR01_14680.
- D-Citramalate <-> H2O + Citraconate in the cytosol. (R)-2-Methylmalate Hydro-Lyase (EC 4.2.1.35), encoded by emv:HQR01_14695 or emv:HQR01_14680.
- Citraconate + H2O <-> D-erythro-3-Methylmalate in the cytosol. 2-methylmaleate hydratase, encoded by emv:HQR01_14695 or emv:HQR01_14680.
- NAD + D-erythro-3-Methylmalate -> NADH + CO2 + 2-Oxobutyrate in the cytosol. (2R,3S)-3-methylmalate:NAD+ oxidoreductase (EC 1.1.1.85), encoded by emv:HQR01_11670.
- Pyruvate + H+ + 2-Oxobutyrate <-> CO2 + 2-Aceto-2-hydroxybutanoate in the cytosol. Acetolactate Synthase (EC 2.2.1.6), encoded by emv:HQR01_08900 or emv:HQR01_02315 or emv:HQR01_08890 or emv:HQR01_07520.
- 2-Aceto-2-hydroxybutanoate <-> (R)-3-Hydroxy-3-methyl-2-oxopentanoate in the cytosol. (S)-2-Aceto-2-hydroxybutanoate:NADP+ oxidoreductase (isomerizing) (EC 1.1.1.86, 5.4.99.3), encoded by emv:HQR01_08885.
- 2,3-Dihydroxy-3-methylvalerate + NADP <-> NADPH + H+ + (R)-3-Hydroxy-3-methyl-2-oxopentanoate in the cytosol. (R)-2,3-Dihydroxy-3-methylpentanoate:NADP+ oxidoreductase (EC 1.1.1.86), encoded by emv:HQR01_08885.
- 2 Pyruvate + H+ -> CO2 + (2S)-2-hydroxy-2-methyl-3-oxobutanoate in the cytosol. (S)-2-acetolactate pyruvate-lyase (carboxylating) (EC 2.2.1.6, 4.1.3.18), encoded by emv:HQR01_08900 or emv:HQR01_02315 or emv:HQR01_08890 or emv:HQR01_07520.
- NADPH + H+ + (2S)-2-hydroxy-2-methyl-3-oxobutanoate <-> (2R)-2,3-dihydroxy-3-methylbutanoate + NADP in the cytosol. (R)-2,3-Dihydroxy-3-methylbutanoate:NADP+ oxidoreductase (isomerizing) (EC 1.1.1.86), encoded by emv:HQR01_08885.
- (2R)-2,3-dihydroxy-3-methylbutanoate -> H2O + 3-Methyl-2-oxobutanoate in the cytosol. (R)-2,3-Dihydroxy-3-methylbutanoate hydro-lyase (EC 4.2.1.9), encoded by emv:HQR01_10175.
- (2S)-2-hydroxy-2-methyl-3-oxobutanoate <-> 2-Oxo-3-hydroxyisovalerate in the cytosol. (S)-2-Acetolactate methylmutase (EC 1.1.1.86, 5.4.99.3), encoded by emv:HQR01_08885.
- NADP + 2,3-Dihydroxy-isovalerate <-> NADPH + H+ + 2-Oxo-3-hydroxyisovalerate in the cytosol. (R)-2,3-Dihydroxy-3-methylbutanoate:NADP+ oxidoreductase (EC 1.1.1.86), encoded by emv:HQR01_08885.
- NAD + 3-Isopropylmalate <-> 2-isopropyl-3-oxosuccinate + NADH + H+ in the cytosol. (2R,3S)-3-isopropylmalate:NAD+ oxidoreductase (EC 1.1.1.85), encoded by emv:HQR01_11670.
- 2,3-Dihydroxy-3-methylvalerate -> H2O + 3MOP in the cytosol. Dihydroxy-Acid Dehydratase (EC 4.2.1.9), encoded by emv:HQR01_10175.

Genes: emv:HQR01_07435, lhk:LHK_02491, lrn:CMV25_06685, emv:HQR01_14695, emv:HQR01_14680, emv:HQR01_08900, emv:HQR01_02315, emv:HQR01_08890, emv:HQR01_07520, emv:HQR01_08860, emv:HQR01_08885, emv:HQR01_11670, emv:HQR01_10175

Subsystem: Valine, leucine and isoleucine biosynthesis